Organism: Fragaria vesca
Source: MapMan bin assignment (PLAZA 5.0)

Biosynthetic protein (2):
FvH4_3g33490, FvH4_3g21940

Hydoxyethylthiazole kinase (1):
FvH4_4g05510

MapMan bin: Coenzyme metabolism > thiamine pyrophosphate biosynthesis > thiazole biosynthesis
Identifier: 7.2.2
Parent bin: Coenzyme metabolism > thiamine pyrophosphate biosynthesis
Child terms with annotated genes: Coenzyme metabolism > thiamine pyrophosphate biosynthesis > thiazole biosynthesis > biosynthetic protein (Thi4) (2); Coenzyme metabolism > thiamine pyrophosphate biosynthesis > thiazole biosynthesis > hydoxyethylthiazole kinase (1)
